L-serine biosynthesis in Alistipes indistinctus YIT 12060

Class: Amino-acid biosynthesis. Proteins placed by automatic annotation (unreviewed entries).

Sub-pathway: L-serine from 3-phospho-D-glycerate
Step 2 of 3: phosphoserine transaminase (EC 2.6.1.52). Genes: serC (HMPREF9450_02152, G5H966)
  O-phospho-L-serine + 2-oxoglutarate = 3-phosphooxypyruvate + L-glutamate [RHEA:14329]
  4-(phosphooxy)-L-threonine + 2-oxoglutarate = (R)-3-hydroxy-2-oxo-4-phosphooxybutanoate + L-glutamate [RHEA:16573]
